Path2Models BMID000000142784: Purine metabolism
Organism: Leishmania mexicana (strain MHOM/GT/2001/U1103)
47 reactions and 63 genes.
The model assigns no subsystems; reactions are grouped by the KEGG pathway of their KEGG reaction, so a group may be only a fragment of its pathway. Arrows are two-way because the pipeline did not curate directions.

reaction | equation | compartment | EC | gene rule | PMID
MNXR4545_i: ATP:pyruvate 2-O-phosphotransferase | pyruvate + ATP <-> H(+) + ADP + phosphoenolpyruvate | intracellular | 2.7.1.40 | LMXM_34_0030 or LMXM_31_2950 or LMXM_31_2951 or LMXM_34_3870 | -
MNXR59149_i: GTP:pyruvate 2-O-phosphotransferase | H(+) + pyruvate + GTP <-> H(+) + GDP(2-) + phosphoenolpyruvate | intracellular | 2.7.1.40 | LMXM_34_0030 or LMXM_31_2950 or LMXM_31_2951 or LMXM_34_3870 | -
MNXR55888_i: 2'-Deoxyguanosine 5'-diphosphate:oxidized-thioredoxin 2'-oxidoreductase | thioredoxin + GDP(2-) <-> thioredoxin disulfide + H2O + dGDP | intracellular | 1.17.4.1 | LMXM_22_1290 or LMXM_27_2050 or LMXM_28_0890 | -
MNXR55214_i: ATP:dGMP phosphotransferase | dGDP + ADP <-> ATP + dGMP(2-) | intracellular | 2.7.4.12, 2.7.4.8 | LMXM_32_1090 or LMXM_36_2260 | -
MNXR3894_i: 2'-Deoxyguanosine 5'-triphosphate diphosphohydrolase | H2O + dGTP(3-) <-> H(+) + diphosphate(3-) + dGMP(2-) | intracellular | 3.5.4.25, 3.6.1.-, 3.6.1.19, 3.6.1.23, 3.6.1.55, 3.6.1.56 | LMXM_36_4630 | -
MNXR59150_i: ATP:polynucleotide adenylyltransferase | ATP + A 3'-phosphopolynucleotide <-> diphosphate(3-) + A 3'-phosphopolynucleotide | intracellular | 2.7.7.19, 2.7.7.48, 2.7.7.6 | LMXM_08_29_0140 or LMXM_13_1120 or LMXM_16_1350 or LMXM_18_0780 or LMXM_19_0420 or LMXM_20_0010 or LMXM_25_0620 or LMXM_25_1315 or LMXM_27_1550 or LMXM_28_0120 or LMXM_28_0810 or LMXM_28_2060 or LMXM_30_0160 or LMXM_30_2610 or LMXM_31_1280 or LMXM_33_0360 or LMXM_33_0890 | -
MNXR59156_i: GTP:RNA guanylyltransferase (DNA-directed) | A 3'-phosphopolynucleotide + GTP <-> diphosphate(3-) + A 3'-phosphopolynucleotide | intracellular | 2.7.7.48, 2.7.7.6 | LMXM_08_29_0140 or LMXM_13_1120 or LMXM_16_1350 or LMXM_18_0780 or LMXM_19_0420 or LMXM_20_0010 or LMXM_25_0620 or LMXM_25_1315 or LMXM_27_1550 or LMXM_28_0120 or LMXM_28_0810 or LMXM_28_2060 or LMXM_30_0160 or LMXM_30_2610 or LMXM_31_1280 or LMXM_33_0360 or LMXM_33_0890 | -
MNXR14582_i: Deoxyadenosine 5'-triphosphate:DNA deoxynucleotidyltransferase (DNA-directed) | diphosphate(3-) + DNA <-> dATP + DNA | intracellular | 2.7.7.7 | LMXM_03_0090 or LMXM_13_0080 or LMXM_16_1540 or LMXM_22_0390 or LMXM_25_1410 or LMXM_31_1720 or LMXM_32_1690 or LMXM_33_1260 or LMXM_34_1790 or LMXM_34_4360 or LMXM_23_1330 | -
MNXR55765_i: ATP:dADP phosphotransferase | ATP + dADP <-> dATP + ADP | intracellular | 2.7.4.6 | LMXM_31_2950 or LMXM_31_2951 or LMXM_34_3870 or LMXM_34_0030 | -
MNXR59224_i: dATP:pyruvate 2-O-phosphotransferase | pyruvate + dATP <-> H(+) + dADP + phosphoenolpyruvate | intracellular | 2.7.1.40 | LMXM_34_0030 or LMXM_31_2950 or LMXM_31_2951 or LMXM_34_3870 | -
MNXR55886_i: 2'-Deoxyadenosine 5'-diphosphate:oxidized-thioredoxin 2'-oxidoreductase | thioredoxin + ADP <-> thioredoxin disulfide + H2O + dADP | intracellular | 1.17.4.1 | LMXM_22_1290 or LMXM_27_2050 or LMXM_28_0890 | -
MNXR55198_i: ATP:dAMP phosphotransferase | dADP + ADP <-> ATP + dAMP | intracellular | 2.7.4.11, 2.7.4.3 | LMXM_21_1250 or LMXM_25_2370 or LMXM_33_0110 or LMXM_33_0120 or LMXM_36_1360 | -
MNXR59293_i: dGTP:pyruvate 2-O-phosphotransferase | pyruvate + dGTP(3-) <-> H(+) + dGDP + phosphoenolpyruvate | intracellular | 2.7.1.40 | LMXM_34_0030 or LMXM_31_2950 or LMXM_31_2951 or LMXM_34_3870 | -
MNXR55762_i: ATP:dGDP phosphotransferase | H(+) + ATP + dGDP <-> dGTP(3-) + ADP | intracellular | 2.7.4.6 | LMXM_31_2950 or LMXM_31_2951 or LMXM_34_3870 or LMXM_34_0030 | -
MNXR14583_i: Deoxyguanosine 5'-triphosphate:DNA deoxynucleotidyltransferase (DNA-directed) | diphosphate(3-) + DNA <-> dGTP(3-) + DNA | intracellular | 2.7.7.7 | LMXM_03_0090 or LMXM_13_0080 or LMXM_16_1540 or LMXM_22_0390 or LMXM_25_1410 or LMXM_31_1720 or LMXM_32_1690 or LMXM_33_1260 or LMXM_34_1790 or LMXM_34_4360 or LMXM_23_1330 | -
MNXR54984_i: AMP:diphosphate phospho-D-ribosyltransferase | adenine + 5-phosphoribosyl diphosphate <-> diphosphate(3-) + AMP | intracellular | 2.4.2.7, 2.4.2.8 | LMXM_26_0140 | -
MNXR2788_i: Xanthosine-5'-phosphate:ammonia ligase (AMP-forming) | 2 H(+) + diphosphate(3-) + GMP(3-) + AMP <-> NH4(+) + 5'-xanthylate(2-) + ATP | intracellular | 6.3.4.1, 6.3.5.2 | LMXM_22_0110 | -
MNXR714_i: AMP aminohydrolase | H(+) + AMP + H2O <-> IMP(2-) + NH4(+) | intracellular | 3.5.4.17, 3.5.4.6 | LMXM_31_2550 or LMXM_34_4800 | -
MNXR54990_i: IMP:L-aspartate ligase (GDP-forming) | H(+) + IMP(2-) + L-aspartate(1-) + GTP <-> 2 H(+) + GDP(2-) + N(6)-(1,2-dicarboxylatoethyl)-AMP(4-) + phosphate | intracellular | 6.3.4.4 | LMXM_13_1190 | -
MNXR514_i: N6-(1,2-dicarboxyethyl)AMP AMP-lyase (fumarate-forming) | AMP + fumarate(2-) <-> N(6)-(1,2-dicarboxylatoethyl)-AMP(4-) | intracellular | 4.3.2.2 | LMXM_04_0460 | -
MNXR55751_i: GDP phosphohydrolase | H2O + GDP(2-) <-> H(+) + GMP(3-) + phosphate | intracellular | 3.6.1.42, 3.6.1.5, 3.6.1.6 | LMXM_15_0030 | -
MNXR32727_i: Xanthosine-5'-phosphate:L-glutamine amido-ligase (AMP-forming) | H2O + 5'-xanthylate(2-) + ATP + L-glutamine zwitterion <-> 2 H(+) + diphosphate(3-) + GMP(3-) + AMP + L-glutamate | intracellular | 6.3.4.1, 6.3.5.2 | LMXM_22_0110 | -
MNXR55611_i: GMP:diphosphate 5-phospho-alpha-D-ribosyltransferase | guanine + 5-phosphoribosyl diphosphate <-> diphosphate(3-) + GMP(3-) | intracellular | 2.4.2.22, 2.4.2.7, 2.4.2.8 | LMXM_21_0845 or LMXM_26_0140 | -
MNXR55568_i: ATP:GMP phosphotransferase | H(+) + GMP(3-) + ATP <-> GDP(2-) + ADP | intracellular | 2.7.4.8 | LMXM_32_1090 or LMXM_36_2260 | -
MNXR55757_i: ATP:GDP phosphotransferase | H(+) + GTP + ADP <-> ATP + GDP(2-) | intracellular | 2.7.4.6, 2.7.4.8 | LMXM_31_2950 or LMXM_31_2951 or LMXM_34_3870 or LMXM_34_0030 | -
MNXR3897_i: GTP diphosphohydrolase (diphosphate-forming) | H2O + GTP <-> H(+) + diphosphate(3-) + GMP(3-) | intracellular | 3.5.4.25, 3.6.1.19, 3.6.1.55, 3.6.1.8, 3.6.1.9 | LMXM_36_4630 | -
MNXR55640_i: IMP:diphosphate phospho-D-ribosyltransferase | hypoxanthine + 5-phosphoribosyl diphosphate <-> diphosphate(3-) + IMP(2-) | intracellular | 2.4.2.8 | LMXM_21_0845 | -
MNXR3100_i: IMP:NAD+ oxidoreductase | H(+) + NADH(2-) + 5'-xanthylate(2-) <-> IMP(2-) + H2O + NAD(+) | intracellular | 1.1.1.205 | LMXM_17_0725 or LMXM_19_1560 | -
MNXR3904_i: Inosine 5'-triphosphate pyrophosphohydrolase | H2O + ITP(3-) <-> H(+) + diphosphate(3-) + IMP(2-) | intracellular | 3.6.1.-, 3.6.1.19, 3.6.1.8 | LMXM_36_4630 | -
MNXR55750_i: IDP phosphohydrolase | H2O + IDP <-> H(+) + IMP(2-) + phosphate | intracellular | 3.1.3.2, 3.1.3.31, 3.6.1.15, 3.6.1.42, 3.6.1.5, 3.6.1.6, 3.6.1.9, 3.6.4.9 | LMXM_15_0030 | -
MNXR56494_i: 5'-Inosinate phosphoribohydrolase | hypoxanthine + D-ribose 5-phosphate <-> IMP(2-) + H2O | intracellular | 3.2.2.12 | LMXM_21_0845 | -
MNXR56050_i: XMP:pyrophosphate phosphoribosyltransferase | 9H-xanthine + 5-phosphoribosyl diphosphate <-> diphosphate(3-) + 5'-xanthylate(2-) | intracellular | 2.4.2.22, 2.4.2.8 | LMXM_21_0845 | -
MNXR3896_i: XTP pyrophosphohydrolase | H(+) + diphosphate(3-) + 5'-xanthylate(2-) <-> XTP(3-) + H2O | intracellular | 3.6.1.-, 3.6.1.19 | LMXM_36_4630 | -
MNXR55792_i: 2'-Deoxyinosine-5'-triphosphate pyrophosphohydrolase | dITP + H2O <-> H(+) + diphosphate(3-) + dIMP | intracellular | 3.6.1.-, 3.6.1.19 | LMXM_36_4630 | -
MNXR54985_i: 1-(5'-Phosphoribosyl)-5-amino-4-imidazolecarboxamide:pyrophosphate phosphoribosyltransferase | 5-phosphoribosyl diphosphate + 5-amino-4-imidazolecarboxyamide <-> diphosphate(3-) + 5-amino-1-(5-phospho-D-ribosyl)imidazole-4-carboxamide(2-) | intracellular | 2.4.2.7 | LMXM_26_0140 | -
MNXR515_i: 1-(5'-Phosphoribosyl)-5-amino-4-(N-succinocarboxamide)-imidazole AMP-lyase | (2S)-2-[5-amino-1-(5-O-phosphonato-beta-D-ribosyl)imidazole-4-carboxamido]succinate <-> 5-amino-1-(5-phospho-D-ribosyl)imidazole-4-carboxamide(2-) + fumarate(2-) | intracellular | 4.3.2.2 | LMXM_04_0460 | -
MNXR1403_i: Deoxyadenosine aminohydrolase | H(+) + H2O + 2'-deoxyadenosine <-> NH4(+) + 2'-deoxyinosine | intracellular | 3.5.4.17, 3.5.4.4 | LMXM_34_2160 | -
MNXR466_i: Adenosine aminohydrolase | H(+) + H2O + adenosine <-> NH4(+) + inosine | intracellular | 3.5.4.4 | LMXM_34_2160 | -
MNXR55861_i: ATP:D-ribose-5-phosphate diphosphotransferase | H(+) + AMP + 5-phosphoribosyl diphosphate <-> ATP + D-ribose 5-phosphate | intracellular | 2.7.6.1 | LMXM_08_0510 or LMXM_08_1130 or LMXM_32_1930 or LMXM_36_5390 | -
MNXR55844_i: D-Ribose 1,5-phosphomutase | alpha-D-ribose 1-phosphate(2-) <-> D-ribose 5-phosphate | intracellular | 5.4.2.2, 5.4.2.7 | LMXM_21_0640 | -
MNXR883_i: ATP:ADP phosphatransferase | ATP + ADP <-> ATP + ADP | intracellular | 2.4.2.12, 2.7.4.6, 3.6.4.10 | LMXM_31_2950 or LMXM_31_2951 or LMXM_34_3870 or LMXM_34_0030 | -
MNXR479_i: ATP:AMP phosphotransferase | AMP + ATP <-> 2 ADP | intracellular | 2.7.4.3 | LMXM_21_1250 or LMXM_25_2370 or LMXM_33_0110 or LMXM_33_0120 or LMXM_36_1360 | -
MNXR486_i: ATP:adenosine 5'-phosphotransferase | H(+) + AMP + ADP <-> adenosine + ATP | intracellular | 2.7.1.20, 2.7.1.74 | LMXM_29_0880 or LMXM_29_0890 or LMXM_33_3600 | -
MNXR3880_i: Adenosine 5'-monophosphate phosphohydrolase | adenosine + phosphate <-> AMP + H2O | intracellular | 3.1.3.1, 3.1.3.2, 3.1.3.31, 3.1.3.5, 3.1.3.6, 3.6.1.11, 3.6.1.5, 3.6.1.9 | LMXM_29_0880 or LMXM_29_0890 or LMXM_33_3600 | -
MNXR55766_i: ATP:IDP phosphotransferase | H(+) + ATP + IDP <-> ITP(3-) + ADP | intracellular | 2.7.4.6 | LMXM_31_2950 or LMXM_31_2951 or LMXM_34_3870 | -
MNXR55609_i: guanosine 3'-diphosphate 5'-triphosphate 5'-phosphohydrolase | 2 H(+) + guanosine 3',5'-bis(diphosphate) + phosphate <-> H(+) + guanosine 3'-diphosphate 5'-triphosphate + H2O | intracellular | 3.6.1.11, 3.6.1.40 | LMXM_01_0310 | -
MNXR55758_i: ATP:dIDP phosphotransferase | dIDP + ATP <-> dITP + ADP | intracellular | 2.7.4.6 | LMXM_31_2950 or LMXM_31_2951 or LMXM_34_3870 | -